Murein Biosynthesis in Francisella tularensis subsp tularensis SCHU S4
Subsystem of EMBL GEMs Francisella tularensis subsp tularensis SCHU S4, a genome-scale metabolic model of Francisella tularensis subsp tularensis SCHU S4. It holds 12 reactions and 3 genes.
The model file names no subsystems; reactions are grouped by the subsystem or pathway that their identifiers have in BiGG, VMH, KEGG or MetaCyc, so a group may be only a fragment of its pathway.

1. Murein D,D-carboxypeptidase (murein5p3p) (periplasm) (MDDCP5pp), EC 3.4.16.4
   H2O + Two linked disacharide pentapeptide and tripeptide murein units (uncrosslinked, middle of chain) → D-Alanine + Two linked disacharide tetrapeptide and tripeptide murein units (uncrosslinked, middle of chain)  (periplasm)
   Genes: YP_170014.1 or YP_170022.1

2. Murein L,D-carboxypeptidase (murein4p3p) (periplasm) (MLDCP2Bpp), EC 3.4.17.13
   H2O + Two linked disacharide tetrapeptide and tripeptide murein units (uncrosslinked, middle of chain) → D-Alanine + Two linked disacharide tripeptide murein units (uncrosslinked, middle of chain)  (periplasm)

3. Murein polymerizing transglycosylase (MPTG)
   2 Undecaprenyl-diphospho-N-acetylmuramoyl-(N-acetylglucosamine)-L-ala-D-glu-meso-2,6-diaminopimeloyl-D-ala-D-ala [cytosol] → 2 H+ [cytosol] + 2 Undecaprenyl diphosphate [cytosol] + Two linked disacharide pentapeptide murein units (uncrosslinked, middle of chain) [periplasm]
   Genes: YP_169713.1

4. Murein crosslinking transpeptidase 1A:(A2pm->D-ala) (periplasm) (MCTP1App)
   Two linked disacharide pentapeptide murein units (uncrosslinked, middle of chain) → D-Alanine + Two disacharide linked murein units, pentapeptide crosslinked tetrapeptide (A2pm->D-ala) (middle of chain)  (periplasm)
   Genes: YP_169713.1

5. Murein D,D-carboxypeptidase (murein5px4p) (periplasm) (MDDCP1pp), EC 3.4.16.4
   H2O + Two disacharide linked murein units, pentapeptide crosslinked tetrapeptide (A2pm->D-ala) (middle of chain) → D-Alanine + Two disacharide linked murein units, tetrapeptide corsslinked tetrapeptide (A2pm->D-ala) (middle of chain)  (periplasm)
   Genes: YP_170014.1 or YP_170022.1

6. Murein crosslinking transpeptidase 1B:(A2pm->A2pm) (periplasm) (MCTP1Bpp)
   Two linked disacharide pentapeptide murein units (uncrosslinked, middle of chain) → D-Alanyl-D-alanine + Two disacharide linked murein units, pentapeptide corsslinked tripeptide (A2pm->A2pm) (middle of chain)  (periplasm)

7. Murein D,D-carboxypeptidase (murein5p5p) (periplasm) (MDDCP3pp), EC 3.4.16.4
   H2O + Two linked disacharide pentapeptide murein units (uncrosslinked, middle of chain) → D-Alanine + Two linked disacharide pentapeptide and tetrapeptide murein units (uncrosslinked, middle of chain)  (periplasm)
   Genes: YP_170014.1 or YP_170022.1

8. Murein D,D-carboxypeptidase (murein5p4p) (periplasm) (MDDCP4pp), EC 3.4.16.4
   H2O + Two linked disacharide pentapeptide and tetrapeptide murein units (uncrosslinked, middle of chain) → D-Alanine + Two linked disacharide tetrapeptide murein units (uncrosslinked, middle of chain)  (periplasm)
   Genes: YP_170014.1 or YP_170022.1

9. Murein L,D-carboxypeptidase (murein4p4p) (periplasm) (MLDCP1Bpp), EC 3.4.17.13
   H2O + Two linked disacharide tetrapeptide murein units (uncrosslinked, middle of chain) → D-Alanine + Two linked disacharide tetrapeptide and tripeptide murein units (uncrosslinked, middle of chain)  (periplasm)

10. Murein polymerizing transglycosylase 2 (three linked units) (MPTG2)
   Undecaprenyl-diphospho-N-acetylmuramoyl-(N-acetylglucosamine)-L-ala-D-glu-meso-2,6-diaminopimeloyl-D-ala-D-ala [cytosol] + Two linked disacharide pentapeptide murein units (uncrosslinked, middle of chain) [periplasm] → H+ [cytosol] + Undecaprenyl diphosphate [cytosol] + Three linked disacharide pentapeptide murein units (uncrosslinked, middle of chain) [periplasm]

11. Murein crosslinking transpeptidase 1A:(A2pm->D-ala) (periplasm) (MCTP2App)
   Three linked disacharide pentapeptide murein units (uncrosslinked, middle of chain) → 2 D-Alanine + Three disacharide linked murein units (pentapeptide crosslinked tetrapeptide (A2pm->D-ala) tetrapeptide corsslinked tetrapeptide (A2pm->D-ala)) (middle of chain)  (periplasm)
   Genes: YP_169713.1

12. Murein D,D-carboxypeptidase (murein5px4px4p) (periplasm) (MDDCP2pp), EC 3.4.16.4
   H2O + Three disacharide linked murein units (pentapeptide crosslinked tetrapeptide (A2pm->D-ala) tetrapeptide corsslinked tetrapeptide (A2pm->D-ala)) (middle of chain) → D-Alanine + Three disacharide linked murein units (tetrapeptide crosslinked tetrapeptide (A2pm->D-ala) & tetrapeptide corsslinked tetrapeptide (A2pm->D-ala)) (middle of chain)  (periplasm)
   Genes: YP_170014.1 or YP_170022.1